Path2Models BMID000000142631: D-Glutamine and D-glutamate metabolism
Organism: Candidatus Kinetoplastibacterium blastocrithidii (ex Strigomonas culicis)
2 reactions and 2 genes.
The model assigns no subsystems; reactions are grouped by the KEGG pathway of their KEGG reaction, so a group may be only a fragment of its pathway. Arrows are two-way because the pipeline did not curate directions.

- H(+) + ADP + phosphate + UDP-N-acetylmuramoyl-L-alanyl-D-glutamate(4-) ⇌ UDP-N-acetylmuramoyl-L-alaninate(3-) + ATP + D-glutamate in the intracellular. UDP-N-acetylmuramoyl-L-alanine:D-glutamate ligase(ADP-forming) (EC 6.3.2.9), encoded by CKBE_00687. KEGG R02783.
- H(+) + UDP-N-acetylmuramoyl-L-alaninate(3-) + ADP + phosphate ⇌ ATP + L-alanine zwitterion + UDP-N-acetyl-alpha-D-muramate in the intracellular. UDP-N-acetylmuramate:L-alanine ligase (ADP-forming) (EC 6.3.2.8), encoded by CKBE_00685. KEGG R03193.